Organism: Kluyvera genomosp. 3. Proteins placed by automatic annotation (unreviewed entries).

Sub-pathway: ppGpp from GDP
Step 1 of 1: guanosine-3',5'-bis(diphosphate) 3'-diphosphatase (EC 3.1.7.2). Genes: spoT (GY169_00990, A0A6G9RGM0)
  guanosine 3',5'-bis(diphosphate) + H2O = GDP + diphosphate + H(+) [RHEA:14253]

Sub-pathway: ppGpp from GTP
Step 2 of 2: guanosine-5'-triphosphate,3'-diphosphate diphosphatase (EC 3.6.1.40). Genes: gppA (GY169_22660, A0A6G9RR77)
  guanosine 3'-diphosphate 5'-triphosphate + H2O = guanosine 3',5'-bis(diphosphate) + phosphate + H(+) [RHEA:13073]

Pathway: ppGpp biosynthesis (purine metabolism) in Kluyvera genomosp. 3.
